Molybdopterin biosynthesis in Megasphaera stantonii

Class: Cofactor biosynthesis. Proteins placed by automatic annotation (unreviewed entries).

Member: molybdopterin molybdotransferase (EC 2.10.1.1). Genes: DKB62_04675 (A0A346AYH6), DKB62_04710 (A0A346AYI3)
  adenylyl-molybdopterin + molybdate = Mo-molybdopterin + AMP + H(+) [RHEA:35047]
Member: GTP 3',8-cyclase (EC 4.1.99.22). Genes: moaA (DKB62_04665, A0A346AYH4)
  GTP + AH2 + S-adenosyl-L-methionine = (8S)-3',8-cyclo-7,8-dihydroguanosine 5'-triphosphate + 5'-deoxyadenosine + L-methionine + A + H(+) [RHEA:49576]
Member: cyclic pyranopterin monophosphate synthase (EC 4.6.1.17). Genes: moaC (DKB62_04670, A0A346AYH5)
  (8S)-3',8-cyclo-7,8-dihydroguanosine 5'-triphosphate = cyclic pyranopterin phosphate + diphosphate [RHEA:49580]
Other members. Genes: DKB62_04660 (A0A346AYH3), DKB62_10140 (A0A346B1A0)
